# Atrazine degradation - Aestuarium zhoushanense
KEGG pathway rbz00791
Organism: Aestuarium zhoushanense (Prokaryotes > Bacteria > Alphaproteobacteria > Aestuarium)
Derived from the reference map by orthology, which does not show that the pathway is active here.
Class: Metabolism > Xenobiotics biodegradation and metabolism

## Reactions
- Urea => CO2. Urea + H2O <=> CO2 + 2 Ammonia (R00131, EC 3.5.1.5). Catalysed by urease subunit alpha: B9057_09830; urease subunit beta: B9057_09835; urease subunit gamma: B9057_09840.
- Urea => Urea-1-carboxylate. ATP + Urea + HCO3- <=> ADP + Orthophosphate + Urea-1-carboxylate (R00774, EC 6.3.4.6). Catalysed by urea/guanidine carboxylase: B9057_15655.
- Urea => HCO3-. Urea + 2 H2O <=> HCO3- + 2 Ammonia (R13420, EC 3.5.1.5). Catalysed by urease subunit alpha: B9057_09830; urease subunit beta: B9057_09835; urease subunit gamma: B9057_09840.
- ATP + Guanidine + HCO3- <=> ADP + Orthophosphate + Carboxyguanidine (R13626, EC 6.3.4.26). Catalysed by urea/guanidine carboxylase: B9057_15655.
